Adenosylcobalamin biosynthesis in Dermatophilus congolensis

Class: Cofactor biosynthesis. Proteins placed by automatic annotation (unreviewed entries).

Sub-pathway: cob(II)yrinate a,c-diamide from precorrin-2 (aerobic route)
Step 9 of 10: hydrogenobyrinic acid a,c-diamide synthase (glutamine-hydrolyzing) (EC 6.3.5.9). Genes: cobB (SAMEA4475696_01930, A0A239VNN0)
  hydrogenobyrinate + 2 L-glutamine + 2 ATP + 2 H2O = hydrogenobyrinate a,c-diamide + 2 L-glutamate + 2 ADP + 2 phosphate + 2 H(+) [RHEA:12544]

Sub-pathway: adenosylcobalamin from cob(II)yrinate a,c-diamide
Step 2 of 7: corrinoid adenosyltransferase (EC 2.5.1.17). Genes: SAMEA4475696_00972 (A0A239VDL3)
  2 cob(II)alamin + reduced [electron-transfer flavoprotein] + 2 ATP = 2 adenosylcob(III)alamin + 2 triphosphate + oxidized [electron-transfer flavoprotein] + 3 H(+) [RHEA:28671]
  2 cob(II)yrinate a,c diamide + reduced [electron-transfer flavoprotein] + 2 ATP = 2 adenosylcob(III)yrinate a,c-diamide + 2 triphosphate + oxidized [electron-transfer flavoprotein] + 3 H(+) [RHEA:11528]
Step 5 of 7: adenosylcobinamide-phosphate guanylyltransferase (EC 2.7.7.62); adenosylcobinamide kinase (EC 2.7.1.156). Genes: cobU (SAMEA4475696_01828, A0A239VNL8)
  adenosylcob(III)inamide phosphate + GTP + H(+) = adenosylcob(III)inamide-GDP + diphosphate [RHEA:22712]
  adenosylcob(III)inamide + GTP = adenosylcob(III)inamide phosphate + GDP + H(+) [RHEA:15765]
  adenosylcob(III)inamide + ATP = adenosylcob(III)inamide phosphate + ADP + H(+) [RHEA:15769]
Step 7 of 7: adenosylcobinamide-GDP ribazoletransferase (EC 2.7.8.26). Genes: cobS (SAMEA4475696_01829, A0A239VNV8)
  alpha-ribazole 5'-phosphate + adenosylcob(III)inamide-GDP = adenosylcob(III)alamin 5'-phosphate + GMP + H(+) [RHEA:23560]
  alpha-ribazole + adenosylcob(III)inamide-GDP = adenosylcob(III)alamin + GMP + H(+) [RHEA:16049]

Not placed at a step:
Other members. Genes: cbiN (SAMEA4475696_01125, A0A239VFD0), cobK (SAMEA4475696_01937, A0A239VNQ3), cobL (SAMEA4475696_01938, A0A239VNQ8), cobQ (SAMEA4475696_01826, A0A239VP07), cobD (SAMEA4475696_01827, A0A239VPD4), cobH (SAMEA4475696_01934, A0A239VQ77), cobM (SAMEA4475696_01936, A0A239VQJ5), cobI (SAMEA4475696_01935, A0A239VQM6)
